L-proline degradation into L-glutamate in Candidatus Pantoea edessiphila

Class: Amino-acid degradation. Proteins placed by automatic annotation (unreviewed entries).

Sub-pathway: L-glutamate from L-proline
Step 2 of 2: L-glutamate gamma-semialdehyde dehydrogenase (EC 1.2.1.88); proline dehydrogenase (EC 1.5.5.2). Genes: putA (CRV10_00620, A0A2P5SWM6)
  L-glutamate 5-semialdehyde + NAD(+) + H2O = L-glutamate + NADH + 2 H(+) [RHEA:30235]
  L-proline + a quinone = (S)-1-pyrroline-5-carboxylate + a quinol + H(+) [RHEA:23784]
